AGORA2 Pediococcus acidilactici ERR2221292: Transport, extracellular
Organism: Pediococcus acidilactici ERR2221292
108 reactions and 102 genes.
Reactions are grouped by the subsystem they have in other AGORA2 strains.

1. 4-aminobenzoic acid transport via proton symport
   4-Aminobenzoate [extracellular] + H+ [extracellular] → 4-Aminobenzoate [cytoplasm] + H+ [cytoplasm]

2. 4-Hydroxybenzoate transport via proton symport
   4-hydroxybenzoate [extracellular] + H+ [extracellular] ⇌ 4-hydroxybenzoate [cytoplasm] + H+ [cytoplasm]

3. N-Acetyl-D-glucosamine transport via PEP:Pyr PTS, EC 2.7.1.69
   N-acetyl-D-glucosamine [extracellular] + Phosphoenolpyruvate [cytoplasm] → N-acetyl-D-glucosamine 6-phosphate(2-) [cytoplasm] + Pyruvate [cytoplasm]
   Genes: ERR2221292.contigs.RAST.CDS.63 and unknown genes

4. acetate transporter
   Acetate [extracellular] ⇌ Acetate [cytoplasm]

5. Allatoin transport in via proton symport
   Allantoin [extracellular] + H+ [extracellular] ⇌ Allantoin [cytoplasm] + H+ [cytoplasm]
   Genes: ERR2221292.contigs.RAST.CDS.644

6. arbutin transport via PEP:Pyr PTS
   Arbutin [extracellular] + Phosphoenolpyruvate [cytoplasm] → Arbutin 6-phosphate [cytoplasm] + Pyruvate [cytoplasm]
   Genes: unknown gene and (ERR2221292.contigs.RAST.CDS.1286 or ERR2221292.contigs.RAST.CDS.1534) and (ERR2221292.contigs.RAST.CDS.1286 or ERR2221292.contigs.RAST.CDS.1534) and (ERR2221292.contigs.RAST.CDS.1286 or ERR2221292.contigs.RAST.CDS.1534) and ERR2221292.contigs.RAST.CDS.63

7. L-arabinose transport via proton symport
   L-arabinose [extracellular] + H+ [extracellular] ⇌ L-arabinose [cytoplasm] + H+ [cytoplasm]
   Genes: ERR2221292.contigs.RAST.CDS.1937

8. L-aspartate reversible transport via proton symport
   L-aspartate [extracellular] + H+ [extracellular] ⇌ L-aspartate [cytoplasm] + H+ [cytoplasm]

9. Biotin transport via ABC system
   ATP [cytoplasm] + Biotin [extracellular] + H2O [cytoplasm] → ADP [cytoplasm] + Biotin [cytoplasm] + H+ [cytoplasm] + phosphate [cytoplasm]
   Genes: ERR2221292.contigs.RAST.CDS.1016

10. Calcium transport via proton antiport, irreversible
   calcium(2+) [extracellular] + H+ [cytoplasm] → calcium(2+) [cytoplasm] + H+ [extracellular]

11. cadmium transport out via antiport, reversible
   Cadmium [cytoplasm] + H+ [extracellular] + potassium [extracellular] ⇌ Cadmium [extracellular] + H+ [cytoplasm] + potassium [cytoplasm]
   Genes: ERR2221292.contigs.RAST.CDS.556

12. potassium transport via uniport reversible (facilitated diffusion)
   potassium [extracellular] ⇌ potassium [cytoplasm]

13. Zinc transport out via antiport
   H+ [extracellular] + potassium [extracellular] + Zinc [cytoplasm] ⇌ H+ [cytoplasm] + potassium [cytoplasm] + Zinc [extracellular]
   Genes: ERR2221292.contigs.RAST.CDS.556

14. zinc transport via ABC system, EC 3.6.3.5
   ATP [cytoplasm] + H2O [cytoplasm] + Zinc [extracellular] → ADP [cytoplasm] + H+ [cytoplasm] + phosphate [cytoplasm] + Zinc [cytoplasm]
   Genes: ERR2221292.contigs.RAST.CDS.687 and ERR2221292.contigs.RAST.CDS.688 and ERR2221292.contigs.RAST.CDS.686

15. cellobiose transport via PEPPyr PTS
   cellobiose [extracellular] + Phosphoenolpyruvate [cytoplasm] → 6-Phospho-beta-D-glucosyl-(1,4)-D-glucose [cytoplasm] + Pyruvate [cytoplasm]
   Genes: (ERR2221292.contigs.RAST.CDS.676 and (ERR2221292.contigs.RAST.CDS.1336 or ERR2221292.contigs.RAST.CDS.1217 or ERR2221292.contigs.RAST.CDS.1885 or ERR2221292.contigs.RAST.CDS.145 or ERR2221292.contigs.RAST.CDS.1923 or ERR2221292.contigs.RAST.CDS.1303 or ERR2221292.contigs.RAST.CDS.1270)) or ERR2221292.contigs.RAST.CDS.675

16. choline transport via ABC system
   ATP [cytoplasm] + Choline [extracellular] + H2O [cytoplasm] → ADP [cytoplasm] + Choline [cytoplasm] + H+ [cytoplasm] + phosphate [cytoplasm]
   Genes: ERR2221292.contigs.RAST.CDS.1084 and ERR2221292.contigs.RAST.CDS.1086 and ERR2221292.contigs.RAST.CDS.1085 and ERR2221292.contigs.RAST.CDS.1087

17. choline transport via proton symport, reversible
   Choline [extracellular] + H+ [extracellular] ⇌ Choline [cytoplasm] + H+ [cytoplasm]
   Genes: ERR2221292.contigs.RAST.CDS.1070

18. Choline ABC transport
   ATP [cytoplasm] + Choline sulfate [extracellular] + H2O [cytoplasm] → ADP [cytoplasm] + Choline sulfate [cytoplasm] + H+ [cytoplasm] + phosphate [cytoplasm]
   Genes: ERR2221292.contigs.RAST.CDS.1087 and ERR2221292.contigs.RAST.CDS.1085 and ERR2221292.contigs.RAST.CDS.1086 and ERR2221292.contigs.RAST.CDS.1084

19. CO2 Transporter via Diffusion
   CO2 [extracellular] ⇌ CO2 [cytoplasm]

20. cobalt transport in/out via permease (no H+)
   Co2+ [cytoplasm] ⇌ Co2+ [extracellular]
   Genes: ERR2221292.contigs.RAST.CDS.127 or ERR2221292.contigs.RAST.CDS.803

21. L-carnitine transport via ABC system
   ATP [cytoplasm] + L-Carnitine [extracellular] + H2O [cytoplasm] → ADP [cytoplasm] + L-Carnitine [cytoplasm] + H+ [cytoplasm] + phosphate [cytoplasm]
   Genes: ERR2221292.contigs.RAST.CDS.1086 and ERR2221292.contigs.RAST.CDS.1084 and ERR2221292.contigs.RAST.CDS.1085 and ERR2221292.contigs.RAST.CDS.1087

22. cytosine transport in via proton symport
   cytosine [extracellular] + H+ [extracellular] → cytosine [cytoplasm] + H+ [cytoplasm]
   Genes: ERR2221292.contigs.RAST.CDS.644

23. L-cysteine transport via ABC system, EC 3.6.3.21
   ATP [cytoplasm] + L-cysteine [extracellular] + H2O [cytoplasm] → ADP [cytoplasm] + L-cysteine [cytoplasm] + H+ [cytoplasm] + phosphate [cytoplasm]

24. Copper transport via ABC system, EC 3.6.3.4
   ATP [cytoplasm] + Cu2+ [extracellular] + H2O [cytoplasm] → ADP [cytoplasm] + Cu2+ [cytoplasm] + H+ [cytoplasm] + phosphate [cytoplasm]

25. diacetyl transport out via proton antiport
   Diacetyl [cytoplasm] + H+ [extracellular] → Diacetyl [extracellular] + H+ [cytoplasm]

26. M-diaminopimelic acid ABC transport
   meso-2,6-Diaminoheptanedioate [extracellular] + ATP [cytoplasm] + H2O [cytoplasm] → meso-2,6-Diaminoheptanedioate [cytoplasm] + ADP [cytoplasm] + H+ [cytoplasm] + phosphate [cytoplasm]

27. Deoxyribose transport via ABC system
   ATP [cytoplasm] + 2-deoxy-D-ribose [extracellular] + H2O [cytoplasm] → ADP [cytoplasm] + 2-deoxy-D-ribose [cytoplasm] + H+ [cytoplasm] + phosphate [cytoplasm]
   Genes: unknown genes and ERR2221292.contigs.RAST.CDS.1121

28. D-Lactate Transport via Proton Symport
   H+ [extracellular] + D-lactate [extracellular] ⇌ H+ [cytoplasm] + D-lactate [cytoplasm]

29. iron (II) transport via ABC system
   ATP [cytoplasm] + Fe2+ [extracellular] + H2O [cytoplasm] → ADP [cytoplasm] + Fe2+ [cytoplasm] + H+ [cytoplasm] + phosphate [cytoplasm]

30. iron (III) transport via ABC system, EC 3.6.3.30
   ATP [cytoplasm] + Fe3+ [extracellular] + H2O [cytoplasm] → ADP [cytoplasm] + Fe3+ [cytoplasm] + H+ [cytoplasm] + phosphate [cytoplasm]

31. Folate secretion
   Folate [cytoplasm] → Folate [extracellular]

32. D-fructose transport via PEP:Pyr PTS
   D-Fructose [extracellular] + Phosphoenolpyruvate [cytoplasm] → D-Fructose 1-phosphate [cytoplasm] + Pyruvate [cytoplasm]
   Genes: ERR2221292.contigs.RAST.CDS.63 and (ERR2221292.contigs.RAST.CDS.1944 or ERR2221292.contigs.RAST.CDS.1404 or ERR2221292.contigs.RAST.CDS.204 or ERR2221292.contigs.RAST.CDS.1899) and (ERR2221292.contigs.RAST.CDS.1944 or ERR2221292.contigs.RAST.CDS.1404) and unknown gene and (ERR2221292.contigs.RAST.CDS.1899 or ERR2221292.contigs.RAST.CDS.1404 or ERR2221292.contigs.RAST.CDS.1944)

33. D-galactonate transport via proton symport, reversible
   D-Galactonate [extracellular] + H+ [extracellular] ⇌ D-Galactonate [cytoplasm] + H+ [cytoplasm]
   Genes: ERR2221292.contigs.RAST.CDS.1891

34. Galactitol transport via PEP:Pyr PTS
   galactitol [extracellular] + Phosphoenolpyruvate [cytoplasm] → Galactitol 1-phosphate [cytoplasm] + Pyruvate [cytoplasm]
   Genes: ERR2221292.contigs.RAST.CDS.63 and unknown genes

35. D-galactose transport via ABC system, EC 3.6.3.17
   ATP [cytoplasm] + D-Galactose [extracellular] + H2O [cytoplasm] → ADP [cytoplasm] + D-Galactose [cytoplasm] + H+ [cytoplasm] + phosphate [cytoplasm]

36. D-Galactose Transport via Proton Symport
   D-Galactose [extracellular] + 2 H+ [extracellular] ⇌ D-Galactose [cytoplasm] + 2 H+ [cytoplasm]
   Genes: ERR2221292.contigs.RAST.CDS.1937

37. D-glucosamine transport via PEP:Pyr PTS
   D-Glucosamine [extracellular] + Phosphoenolpyruvate [cytoplasm] → D-Glucosamine 6-phosphate [cytoplasm] + Pyruvate [cytoplasm]
   Genes: unknown gene and ERR2221292.contigs.RAST.CDS.63

38. D-gluconate transport via proton symport, reversible
   D-gluconate [extracellular] + H+ [extracellular] ⇌ D-gluconate [cytoplasm] + H+ [cytoplasm]
   Genes: ERR2221292.contigs.RAST.CDS.392

39. D-glucose transport via ABC system, EC 3.6.3.17
   ATP [cytoplasm] + D-glucose [extracellular] + H2O [cytoplasm] → ADP [cytoplasm] + D-glucose [cytoplasm] + H+ [cytoplasm] + phosphate [cytoplasm]

40. D-glucose transport via PEP:Pyr PTS
   D-glucose [extracellular] + Phosphoenolpyruvate [cytoplasm] → D-Glucose 6-phosphate [cytoplasm] + Pyruvate [cytoplasm]
   Genes: (ERR2221292.contigs.RAST.CDS.776 and ERR2221292.contigs.RAST.CDS.776 and ERR2221292.contigs.RAST.CDS.776) or (unknown gene and ERR2221292.contigs.RAST.CDS.776 and ERR2221292.contigs.RAST.CDS.776 and ERR2221292.contigs.RAST.CDS.776 and ERR2221292.contigs.RAST.CDS.63) or (ERR2221292.contigs.RAST.CDS.775 and ERR2221292.contigs.RAST.CDS.775)

41. L-glutamine transport via ABC system, EC 3.6.3.21
   ATP [cytoplasm] + L-glutamine [extracellular] + H2O [cytoplasm] → ADP [cytoplasm] + L-glutamine [cytoplasm] + H+ [cytoplasm] + phosphate [cytoplasm]
   Genes: ERR2221292.contigs.RAST.CDS.1432 and ERR2221292.contigs.RAST.CDS.824 and unknown gene

42. L-glutamate transport via proton symport, reversible
   L-glutamate [extracellular] + H+ [extracellular] ⇌ L-glutamate [cytoplasm] + H+ [cytoplasm]
   Genes: ERR2221292.contigs.RAST.CDS.20

43. Glycine betaine transport via ABC system
   ATP [cytoplasm] + glycine betaine [extracellular] + H2O [cytoplasm] → ADP [cytoplasm] + glycine betaine [cytoplasm] + H+ [cytoplasm] + phosphate [cytoplasm]
   Genes: ERR2221292.contigs.RAST.CDS.647 or ERR2221292.contigs.RAST.CDS.646

44. Glycine betaine transport via proton symport, reversible
   glycine betaine [extracellular] + H+ [extracellular] ⇌ glycine betaine [cytoplasm] + H+ [cytoplasm]
   Genes: ERR2221292.contigs.RAST.CDS.1070

45. Glycerol Transport via Channel
   Glycerol [cytoplasm] ⇌ Glycerol [extracellular]
   Genes: ERR2221292.contigs.RAST.CDS.282 or ERR2221292.contigs.RAST.CDS.1045

46. Glycine Reversible Transport via Proton Symport
   Glycine [extracellular] + H+ [extracellular] ⇌ Glycine [cytoplasm] + H+ [cytoplasm]
   Genes: ERR2221292.contigs.RAST.CDS.1070

47. oxidized glutathione irreversible uniport
   Oxidized glutathione [extracellular] → Oxidized glutathione [cytoplasm]

48. H2O Transport via Diffusion
   H2O [extracellular] ⇌ H2O [cytoplasm]

49. Heme transport via ABC system, EC 3.6.3.41
   ATP [cytoplasm] + H2O [cytoplasm] + Protoheme [extracellular] → ADP [cytoplasm] + H+ [cytoplasm] + Protoheme [cytoplasm] + phosphate [cytoplasm]

50. L-histidine reversible transport via proton symport
   H+ [extracellular] + L-histidine [extracellular] ⇌ H+ [cytoplasm] + L-histidine [cytoplasm]

51. Hypoxanthine Transport
   Hypoxanthine [extracellular] ⇌ Hypoxanthine [cytoplasm]
   Genes: ERR2221292.contigs.RAST.CDS.736 or ERR2221292.contigs.RAST.CDS.814

52. L-isoleucine reversible transport via proton symport
   H+ [extracellular] + L-isoleucine [extracellular] ⇌ H+ [cytoplasm] + L-isoleucine [cytoplasm]

53. Lactose transport via proton symport
   H+ [extracellular] + Lactose [extracellular] ⇌ H+ [cytoplasm] + Lactose [cytoplasm]
   Genes: ERR2221292.contigs.RAST.CDS.167

54. L-leucine reversible transport via proton symport
   H+ [extracellular] + L-leucine [extracellular] ⇌ H+ [cytoplasm] + L-leucine [cytoplasm]

55. L-lysine reversible transport via proton symport
   H+ [extracellular] + L-lysine [extracellular] ⇌ H+ [cytoplasm] + L-lysine [cytoplasm]
   Genes: ERR2221292.contigs.RAST.CDS.547

56. L-Lactate Reversible Transport via Proton Symport
   H+ [extracellular] + L-lactate [extracellular] ⇌ H+ [cytoplasm] + L-lactate [cytoplasm]

57. maltose transport via PEP:Pyr PTS
   Maltose [extracellular] + Phosphoenolpyruvate [cytoplasm] → Maltose 6-phosphate [cytoplasm] + Pyruvate [cytoplasm]
   Genes: ERR2221292.contigs.RAST.CDS.775 and ERR2221292.contigs.RAST.CDS.63 and unknown gene and ERR2221292.contigs.RAST.CDS.775

58. mannotriose transport via ABC transporter
   ATP [cytoplasm] + H2O [cytoplasm] + mannotriose (beta-1,4) [extracellular] → ADP [cytoplasm] + H+ [cytoplasm] + mannotriose (beta-1,4) [cytoplasm] + phosphate [cytoplasm]

59. D-mannose transport via PEP:Pyr PTS
   D-Mannose [extracellular] + Phosphoenolpyruvate [cytoplasm] → D-Mannose 6-phosphate [cytoplasm] + Pyruvate [cytoplasm]
   Genes: ERR2221292.contigs.RAST.CDS.1873 or ERR2221292.contigs.RAST.CDS.178 or ERR2221292.contigs.RAST.CDS.1201 or ERR2221292.contigs.RAST.CDS.924 or ERR2221292.contigs.RAST.CDS.628 or ERR2221292.contigs.RAST.CDS.87 or ((ERR2221292.contigs.RAST.CDS.180 or ERR2221292.contigs.RAST.CDS.207 or ERR2221292.contigs.RAST.CDS.89 or ERR2221292.contigs.RAST.CDS.1890 or ERR2221292.contigs.RAST.CDS.624 or ERR2221292.contigs.RAST.CDS.922 or ERR2221292.contigs.RAST.CDS.1203 or ERR2221292.contigs.RAST.CDS.630 or ERR2221292.contigs.RAST.CDS.1205) and ERR2221292.contigs.RAST.CDS.63 and (ERR2221292.contigs.RAST.CDS.90 or ERR2221292.contigs.RAST.CDS.630 or ERR2221292.contigs.RAST.CDS.1205 or ERR2221292.contigs.RAST.CDS.1890 or ERR2221292.contigs.RAST.CDS.208 or ERR2221292.contigs.RAST.CDS.927 or ERR2221292.contigs.RAST.CDS.181) and (ERR2221292.contigs.RAST.CDS.923 or ERR2221292.contigs.RAST.CDS.179 or ERR2221292.contigs.RAST.CDS.1202 or ERR2221292.contigs.RAST.CDS.88 or ERR2221292.contigs.RAST.CDS.1874 or ERR2221292.contigs.RAST.CDS.629) and unknown gene)

60. Melibiose transport in via symport, reversible
   H+ [extracellular] + Melibiose [extracellular] ⇌ H+ [cytoplasm] + Melibiose [cytoplasm]
   Genes: ERR2221292.contigs.RAST.CDS.1246

61. D-methionine transport via ABC system
   ATP [cytoplasm] + H2O [cytoplasm] + D-Methionine [extracellular] → ADP [cytoplasm] + H+ [cytoplasm] + D-Methionine [cytoplasm] + phosphate [cytoplasm]
   Genes: ERR2221292.contigs.RAST.CDS.345 and ERR2221292.contigs.RAST.CDS.346 and unknown gene

62. L-methionine S-oxide transport via ABC system
   ATP [cytoplasm] + H2O [cytoplasm] + L-Methionine Sulfoxide [extracellular] → ADP [cytoplasm] + H+ [cytoplasm] + L-Methionine Sulfoxide [cytoplasm] + phosphate [cytoplasm]
   Genes: unknown gene and ERR2221292.contigs.RAST.CDS.345 and ERR2221292.contigs.RAST.CDS.346

63. L-methionine R-oxide transport via ABC system
   ATP [cytoplasm] + H2O [cytoplasm] + L-methionine-R-sulfoxide [extracellular] → ADP [cytoplasm] + H+ [cytoplasm] + L-methionine-R-sulfoxide [cytoplasm] + phosphate [cytoplasm]
   Genes: unknown gene and ERR2221292.contigs.RAST.CDS.345 and ERR2221292.contigs.RAST.CDS.346

64. L-methionine transport via ABC system
   ATP [cytoplasm] + H2O [cytoplasm] + L-methionine [extracellular] → ADP [cytoplasm] + H+ [cytoplasm] + L-methionine [cytoplasm] + phosphate [cytoplasm]
   Genes: ERR2221292.contigs.RAST.CDS.346 and ERR2221292.contigs.RAST.CDS.345 and unknown gene

65. Menaquinone secretion (menaquinone 7)
   Menaquinone 7 [extracellular] → Menaquinone 7 [cytoplasm]

66. mannitol transport via PEP:Pyr PTS
   D-Mannitol [extracellular] + Phosphoenolpyruvate [cytoplasm] → D-Mannitol 1-phosphate [cytoplasm] + Pyruvate [cytoplasm]
   Genes: ERR2221292.contigs.RAST.CDS.63 and unknown genes

67. manganese transport in via proton symport
   H+ [extracellular] + Mn2+ [extracellular] → H+ [cytoplasm] + Mn2+ [cytoplasm]
   Genes: ERR2221292.contigs.RAST.CDS.28 or ERR2221292.contigs.RAST.CDS.1124

68. Transport of Thf, Extracellular
   5-Methyltetrahydrofolate [cytoplasm] → 5-Methyltetrahydrofolate [extracellular]

69. Nicotinic acid transport by proton symport reversible
   H+ [cytoplasm] + Nicotinate [cytoplasm] ⇌ H+ [extracellular] + Nicotinate [extracellular]

70. Sodium Proton Antiporter (H:Na Is 1:1)
   H+ [extracellular] + Sodium [cytoplasm] ⇌ H+ [cytoplasm] + Sodium [extracellular]
   Genes: ERR2221292.contigs.RAST.CDS.795 or (unknown gene and ERR2221292.contigs.RAST.CDS.795)

71. Transport of Ammonium ion, EC 3.2.1.18
   Ammonium [extracellular] ⇌ Ammonium [cytoplasm]

72. O2 transport in via diffusion
   O2 [extracellular] → O2 [cytoplasm]

73. L-phenylalanine reversible transport via proton symport
   H+ [extracellular] + L-phenylalanine [extracellular] ⇌ H+ [cytoplasm] + L-phenylalanine [cytoplasm]

74. phosphate transport via ABC system, EC 3.6.3.27
   ATP [cytoplasm] + H2O [cytoplasm] + phosphate [extracellular] → ADP [cytoplasm] + H+ [cytoplasm] + 2 phosphate [cytoplasm]
   Genes: ERR2221292.contigs.RAST.CDS.871 and (ERR2221292.contigs.RAST.CDS.874 or ERR2221292.contigs.RAST.CDS.875) and ERR2221292.contigs.RAST.CDS.873 and ERR2221292.contigs.RAST.CDS.872

75. Pantothenate transport via ECF transporter
   ATP [cytoplasm] + H2O [cytoplasm] + (R)-Pantothenate [extracellular] → ADP [cytoplasm] + H+ [cytoplasm] + phosphate [cytoplasm] + (R)-Pantothenate [cytoplasm]

76. Propionate transport via proton symport reversible
   H+ [cytoplasm] + Propionate [cytoplasm] ⇌ H+ [extracellular] + Propionate [extracellular]

77. L-proline transport via ABC system
   ATP [cytoplasm] + H2O [cytoplasm] + L-proline [extracellular] → ADP [cytoplasm] + H+ [cytoplasm] + phosphate [cytoplasm] + L-proline [cytoplasm]
   Genes: ERR2221292.contigs.RAST.CDS.647 or ERR2221292.contigs.RAST.CDS.646

78. putrescine transport in via proton symport
   H+ [extracellular] + Putrescine [extracellular] → H+ [cytoplasm] + Putrescine [cytoplasm]

79. Ubiquinone-8 uptake via ABC transporter
   ATP [cytoplasm] + H2O [cytoplasm] + Ubiquinone-8 [extracellular] → ADP [cytoplasm] + H+ [cytoplasm] + phosphate [cytoplasm] + Ubiquinone-8 [cytoplasm]

80. riboflavin transport in via proton symport reversible
   H+ [extracellular] + Riboflavin [extracellular] ⇌ H+ [cytoplasm] + Riboflavin [cytoplasm]
   Genes: ERR2221292.contigs.RAST.CDS.1017

81. salicin transport via PEP:Pyr PTS
   Phosphoenolpyruvate [cytoplasm] + Salicin [extracellular] → Pyruvate [cytoplasm] + Salicin 6-phosphate [cytoplasm]
   Genes: (ERR2221292.contigs.RAST.CDS.1286 or ERR2221292.contigs.RAST.CDS.1534) and unknown gene and (ERR2221292.contigs.RAST.CDS.1534 or ERR2221292.contigs.RAST.CDS.1286) and (ERR2221292.contigs.RAST.CDS.1534 or ERR2221292.contigs.RAST.CDS.1286) and ERR2221292.contigs.RAST.CDS.63

82. D sorbitol transport via PEPPyr PTS
   Phosphoenolpyruvate [cytoplasm] + D-glucitol [extracellular] → Pyruvate [cytoplasm] + D-Sorbitol 6-phosphate [cytoplasm]
   Genes: unknown genes and ERR2221292.contigs.RAST.CDS.1370 and ERR2221292.contigs.RAST.CDS.63

83. L-serine reversible transport via proton symport
   H+ [extracellular] + L-serine [extracellular] ⇌ H+ [cytoplasm] + L-serine [cytoplasm]

84. Siroheme transport via ABC system
   ATP [cytoplasm] + H2O [cytoplasm] + Siroheme [extracellular] → ADP [cytoplasm] + H+ [cytoplasm] + phosphate [cytoplasm] + Siroheme [cytoplasm]

85. sulfate transport in via proton symport
   H+ [extracellular] + sulfate [extracellular] ⇌ H+ [cytoplasm] + sulfate [cytoplasm]

86. spermidine transport via ABC system, EC 3.6.3.31
   ATP [cytoplasm] + H2O [cytoplasm] + Spermidine [extracellular] → ADP [cytoplasm] + H+ [cytoplasm] + phosphate [cytoplasm] + Spermidine [cytoplasm]

87. succinate transport via proton symport
   H+ [extracellular] + Succinate [extracellular] ⇌ H+ [cytoplasm] + Succinate [cytoplasm]

88. sucrose transport via PEP:Pyr PTS, EC 2.7.1.69
   Phosphoenolpyruvate [cytoplasm] + Sucrose [extracellular] → Pyruvate [cytoplasm] + Sucrose 6-phosphate [cytoplasm]
   Genes: ERR2221292.contigs.RAST.CDS.218 and ERR2221292.contigs.RAST.CDS.63 and ERR2221292.contigs.RAST.CDS.218 and unknown gene

89. Tetrahydrofolate secretion
   5,6,7,8-Tetrahydrofolate [cytoplasm] → 5,6,7,8-Tetrahydrofolate [extracellular]

90. thiamine transport via ABC system
   ATP [cytoplasm] + H2O [cytoplasm] + Thiamin [extracellular] → ADP [cytoplasm] + H+ [cytoplasm] + phosphate [cytoplasm] + Thiamin [cytoplasm]
   Genes: ERR2221292.contigs.RAST.CDS.936 and ERR2221292.contigs.RAST.CDS.937 and unknown gene

91. Thiamine Transport in via Proton Antiport
   H+ [cytoplasm] + Thiamin [extracellular] ⇌ H+ [extracellular] + Thiamin [cytoplasm]
   Genes: ERR2221292.contigs.RAST.CDS.644

92. L-threonine reversible transport via proton symport
   H+ [extracellular] + L-threonine [extracellular] ⇌ H+ [cytoplasm] + L-threonine [cytoplasm]

93. trehalose transport via PEP:Pyr PTS, EC 2.7.1.69
   Phosphoenolpyruvate [cytoplasm] + Trehalose [extracellular] → Pyruvate [cytoplasm] + alpha,alpha-Trehalose 6-phosphate [cytoplasm]
   Genes: ERR2221292.contigs.RAST.CDS.1965 and ERR2221292.contigs.RAST.CDS.63 and ERR2221292.contigs.RAST.CDS.1965 and unknown gene

94. L-tryptophan reversible transport via proton symport
   H+ [extracellular] + L-tryptophan [extracellular] ⇌ H+ [cytoplasm] + L-tryptophan [cytoplasm]

95. L-tyrosine reversible transport via proton symport
   H+ [extracellular] + L-tyrosine [extracellular] ⇌ H+ [cytoplasm] + L-tyrosine [cytoplasm]

96. uracil transport in via proton symport
   H+ [extracellular] + uracil [extracellular] → H+ [cytoplasm] + uracil [cytoplasm]
   Genes: ERR2221292.contigs.RAST.CDS.644 or ERR2221292.contigs.RAST.CDS.1467

97. L-valine reversible transport via proton symport
   H+ [extracellular] + L-valine [extracellular] ⇌ H+ [cytoplasm] + L-valine [cytoplasm]

98. xanthine transport in via proton symport
   H+ [extracellular] + Xanthine [extracellular] → H+ [cytoplasm] + Xanthine [cytoplasm]
   Genes: ERR2221292.contigs.RAST.CDS.1295 or ERR2221292.contigs.RAST.CDS.564 or ERR2221292.contigs.RAST.CDS.1080

99. D-xylose transport via ABC system
   ATP [cytoplasm] + H2O [cytoplasm] + aldehydo-D-xylose [extracellular] → ADP [cytoplasm] + H+ [cytoplasm] + phosphate [cytoplasm] + aldehydo-D-xylose [cytoplasm]

100. D-Xylose Reversible Transport
   aldehydo-D-xylose [extracellular] ⇌ aldehydo-D-xylose [cytoplasm]
   Genes: ERR2221292.contigs.RAST.CDS.1937 or ERR2221292.contigs.RAST.CDS.194 or ERR2221292.contigs.RAST.CDS.692 or ERR2221292.contigs.RAST.CDS.1880 or ERR2221292.contigs.RAST.CDS.1189 or (ERR2221292.contigs.RAST.CDS.1194 and unknown gene)

101. Major Facilitator (Mfs) Tcdb:2.A.18.6.3
   L-glutamate [extracellular] + Sodium [extracellular] → L-glutamate [cytoplasm] + Sodium [cytoplasm]
   Genes: ERR2221292.contigs.RAST.CDS.20

102. Major Facilitator(MFS) TCDB:2.A.1.14.6
   Chloride [extracellular] ⇌ Chloride [cytoplasm]

103. magnesium transport via ABC system, EC 3.6.3.2
   ATP [cytoplasm] + H2O [cytoplasm] + magnesium [extracellular] → ADP [cytoplasm] + H+ [cytoplasm] + magnesium [cytoplasm] + phosphate [cytoplasm]

104. magnesium transport in/out via permease (no H+)
   magnesium [cytoplasm] ⇌ magnesium [extracellular]
   Genes: ERR2221292.contigs.RAST.CDS.127 or ERR2221292.contigs.RAST.CDS.803

105. ornithine transport via diffusion (extracellular to periplasm)
   Ornithine [extracellular] ⇌ Ornithine [cytoplasm]

106. Y+Lat2 Utilized Transport
   L-arginine [extracellular] + Ornithine [cytoplasm] ⇌ L-arginine [cytoplasm] + Ornithine [extracellular]
   Genes: ERR2221292.contigs.RAST.CDS.682 or ERR2221292.contigs.RAST.CDS.684 or ERR2221292.contigs.RAST.CDS.1345 or ERR2221292.contigs.RAST.CDS.1622

107. D-ribose transport out via ABC system
   ATP [cytoplasm] + H2O [cytoplasm] + D-ribose [cytoplasm] → ADP [cytoplasm] + H+ [cytoplasm] + phosphate [cytoplasm] + D-ribose [extracellular]
   Genes: ERR2221292.contigs.RAST.CDS.1121 and unknown genes

108. D-ribose transport via ABC system, EC 3.6.3.17
   ATP [cytoplasm] + H2O [cytoplasm] + D-ribose [extracellular] → ADP [cytoplasm] + H+ [cytoplasm] + phosphate [cytoplasm] + D-ribose [cytoplasm]
   Genes: (ERR2221292.contigs.RAST.CDS.1121 and unknown genes or ERR2221292.contigs.RAST.CDS.1120